Myokymia
Mus musculus, Rat Genome Database disease ontology annotations

Successive and rapid contractions of motor units associated with chronic nerve injury. The discharges arise from the peripheral aspects of regenerating nerves, and clinically impart a nearly continuous undulation of the body surface overlying the muscle. (Adams et al., Principles of Neurology, 6th ed, p1491)

Identifier: DOID:9003935
Synonyms: Fibrillary Chorea; Fibrillary Choreas; Generalized Myokymia; Generalized Myokymias; Kymatism; Kymatisms
Parent terms: is a Neuromuscular Manifestations
Child terms with annotated genes: episodic ataxia type 1 (1); Benign Familial Neonatal Seizures, 1 (4); Dyskinesia with Orofacial Involvement (1)
Evidence codes: ISO sequence orthology

Genes annotated directly (3):
- Itpr1 (inositol 1,4,5-trisphosphate receptor 1): ISO from ClinVar PMID:12824425
- Gch1 (GTP cyclohydrolase 1): ISO from ClinVar PMID:12391354
- Kcna1 (potassium voltage-gated channel, shaker-related subfamily, member 1): ISO PMID:22206926

Further genes annotated to more specific terms (5):
Atp1a3, Scn2a, Nexmif, Adcy5, Kcnq2
